Miscellaneous in Eggerthella lenta W1BHI6
Subsystem of AGORA2 Eggerthella lenta W1BHI6, a genome-scale metabolic model of Eggerthella lenta W1BHI6, version 2.01. It holds 8 reactions and 10 genes.

1. cyclic 2,3-diphosphoglycerate synthase
   2,3-bisphosphonato-D-glycerate(5-) + ATP + H+ ⇌ ADP + Cyclic 2,3-bisphospho-D-glycerate + phosphate  (cytosol)
   Genes: Eggerthella_lenta_W1BHI6.CDS.2826 or Eggerthella_lenta_W1BHI6.CDS.2826_CDS

2. D-Glyceraldehyde 3-phosphate phosphatase
   L-arginine + Glyceraldehyde 3-phosphate ⇌ H+ + L-N2-(2-Carboxyethyl)arginine + phosphate  (cytosol)
   Genes: Eggerthella_lenta_W1BHI6.CDS.2295_CDS or Eggerthella_lenta_W1BHI6.CDS.2295

3. Carboxylic Acid Dissociation, EC 4.2.1.1
   CO2 + H2O ⇌ H+ + Bicarbonate  (cytosol)
   Genes: Eggerthella_lenta_W1BHI6.CDS.2057 or Eggerthella_lenta_W1BHI6.CDS.2057_CDS

4. alcohol:NAD+ oxidoreductase
   2-Hydroxymethylnaphthalene + NAD+ ⇌ 2-Naphthaldehyde + H+ + NADH  (cytosol)
   Genes: Eggerthella_lenta_W1BHI6.CDS.2419_CDS or Eggerthella_lenta_W1BHI6.CDS.2419

5. alcohol:NAD+ oxidoreductase
   1-Hydroxymethylnaphthalene + NAD+ ⇌ 1-Naphthaldehyde + H+ + NADH  (cytosol)
   Genes: Eggerthella_lenta_W1BHI6.CDS.2419_CDS or Eggerthella_lenta_W1BHI6.CDS.2419

6. primary_alcohol:NAD+ oxidoreductase
   Primary alcohol + NAD+ ⇌ Aldehyde + H+ + NADH  (cytosol)
   Genes: Eggerthella_lenta_W1BHI6.CDS.2419 or Eggerthella_lenta_W1BHI6.CDS.2419_CDS

7. Peroxidase (Multiple Substrates), EC 1.11.1.21, 1.11.1.6, 1.11.1.7
   Hydrogen peroxide + methanol → formaldehyde + 2 H2O  (cytosol)
   Genes: Eggerthella_lenta_W1BHI6.CDS.2903 or Eggerthella_lenta_W1BHI6.CDS.2903_CDS

8. Secondary_alcohol:NAD+ oxidoreductase
   Secondary alcohol + NAD+ ⇌ H+ + Ketone + NADH  (cytosol)
   Genes: Eggerthella_lenta_W1BHI6.CDS.2419_CDS or Eggerthella_lenta_W1BHI6.CDS.2419

Genes: Eggerthella_lenta_W1BHI6.CDS.2826, Eggerthella_lenta_W1BHI6.CDS.2826_CDS, Eggerthella_lenta_W1BHI6.CDS.2295_CDS, Eggerthella_lenta_W1BHI6.CDS.2295, Eggerthella_lenta_W1BHI6.CDS.2057, Eggerthella_lenta_W1BHI6.CDS.2057_CDS, Eggerthella_lenta_W1BHI6.CDS.2419_CDS, Eggerthella_lenta_W1BHI6.CDS.2419, Eggerthella_lenta_W1BHI6.CDS.2903, Eggerthella_lenta_W1BHI6.CDS.2903_CDS